L-phenylalanine degradation in Streptomyces showdoensis

Class: Amino-acid degradation. Proteins placed by automatic annotation (unreviewed entries).

Sub-pathway: acetoacetate and fumarate from L-phenylalanine
Step 4 of 6: homogentisate 1,2-dioxygenase (EC 1.13.11.5). Genes: hmgA (VO63_35750, A0A2P2GCG5)
  homogentisate + O2 = 4-maleylacetoacetate + H(+) [RHEA:15449]

Not placed at a step:
Other members. Genes: VO63_17955 (A0A2P2GLR6)
